Protein sumoylation in Cocos nucifera

Class: Protein modification. Proteins placed by automatic annotation (unreviewed entries).

Other members. Genes: COCNU_02G017220 (A0A8K0I1E8), COCNU_04G014350 (A0A8K0I7N1), COCNU_16G001210 (A0A8K0IY01), COCNU_16G006840 (A0A8K0IYN0), COCNU_06G006230 (A0A8K0N2V7)
